Nucleotide Metabolism in Lactobacillus backii TMW 1 1989
Subsystem of EMBL GEMs Lactobacillus backii TMW 1 1989, a genome-scale metabolic model of Lactobacillus backii TMW 1 1989. It holds 3 reactions and 3 genes.
The model file names no subsystems; reactions are grouped by the subsystem or pathway that their identifiers have in BiGG, VMH, KEGG or MetaCyc, so a group may be only a fragment of its pathway.

reaction | equation | compartment | EC | gene rule | PMID
ADK2: Adenylate kinase (Inorganic triphosphate) | AMP + Inorganic triphosphate ⇌ ADP + Diphosphate | cytosol | 2.7.4.3 | AYR53_RS06370 | -
CMPDAi: CMP deaminase | CMP + H+ + H2O → Ammonium + UMP | cytosol | 3.5.4.12 | AYR53_RS10235 | -
CTPS1: CTP synthase  NH3 | ATP + Ammonium + UTP → ADP + CTP + 2 H+ + Phosphate | cytosol | 6.3.4.2 | AYR53_RS05680 | -